Organism: Bradyrhizobium frederickii. Proteins placed by automatic annotation (unreviewed entries).

Sub-pathway: L-seryl-tRNA(Sec) from L-serine and tRNA(Sec)
Step 1 of 1: serine--tRNA ligase (EC 6.1.1.11). Genes: serS (E4K66_28535, A0A4Y9KXC2)
  tRNA(Ser) + L-serine + ATP = L-seryl-tRNA(Ser) + AMP + diphosphate + H(+) [RHEA:12292]
  tRNA(Sec) + L-serine + ATP = L-seryl-tRNA(Sec) + AMP + diphosphate + H(+) [RHEA:42580]

Pathway: selenocysteinyl-tRNA(Sec) biosynthesis (aminoacyl-trna biosynthesis) in Bradyrhizobium frederickii.
